Base excision repair - Enterococcus durans
KEGG pathway edu03410
Organism: Enterococcus durans (Prokaryotes > Bacteria > Bacilli > Enterococcus)
Derived from the reference map by orthology, which does not show that the pathway is active here.
Only part of this genome's gene assignments is listed here.
Class: Genetic Information Processing > Replication and repair

[Genes]
- LIU_10810: deoxyribonuclease IV [K01151; EC 3.1.21.2]
- LIU_10305: DNA-3-methyladenine glycosylase I [K01246; EC 3.2.2.20]
- ligA (LIU_09390): DNA ligase (NAD+) [K01972; EC 6.5.1.2]
- LIU_09075: DNA polymerase I [K02335; EC 2.7.7.7]
- LIU_05660: A/G-specific adenine glycosylase [K03575; EC 3.2.2.31]
- LIU_03645: DNA-3-methyladenine glycosylase [K03652; EC 3.2.2.21]
- LIU_07540: single-stranded-DNA-specific exonuclease [K07462; EC 3.1.-.-]
- LIU_09070: formamidopyrimidine-DNA glycosylase [K10563; EC 3.2.2.23, 4.2.99.18]
- LIU_07615: endonuclease III [K10773; EC 3.2.2.-, 4.2.99.18]
- LIU_05070: uracil-DNA glycosylase [K21929; EC 3.2.2.27]
